One subsystem of Minicystis-rosea (paromita98/RECONSTRUCTION-OF-GENOME-SCALE-METABOLIC-MODEL), a genome-scale metabolic model of Minicystis rosea: 10 reactions and 2 genes.

- 3 H2O + GTP → 3 H+ + PPi + Formate + 2,5-Diamino-6-(5'-phosphoribosylamino)-4-pyrimidineone in the cytosol. GTP 7,8-8,9-dihydrolase (diphosphate-forming) (EC 3.5.4.25), encoded by NZ_CP016211_1_9498359_9497274. KEGG R00425; MetaNetX MNXR100455.
- H+ + H2O + 2,5-Diamino-6-(5'-phosphoribosylamino)-4-pyrimidineone → NH3 + 5-Amino-6--5-phosphoribosylaminouracil in the cytosol. 2,5-Diamino-6-hydroxy-4-(5-phosphoribosylamino)-pyrimidine 2-aminohydrolase (EC 3.5.4.26), encoded by NZ_CP016211_1_3423987_3422896. KEGG R03459; MetaNetX MNXR97435.
- NADP + 5-Amino-6--5-phosphoribitylaminouracil ⇌ H+ + NADPH + 5-Amino-6--5-phosphoribosylaminouracil in the cytosol. 5-amino-6-(5-phosphoribitylamino)uracil:NADP+ 1'-oxidoreductase (EC 1.1.1.193), encoded by NZ_CP016211_1_3423987_3422896. KEGG R03458; MetaNetX MNXR95898.
- D-Ribulose5-phosphate → H+ + Formate + 3-4-dihydroxy-2-butanone4-phosphate in the cytosol. D-ribulose 5-phosphate formate-lyase (L-3,4-dihydroxybutan-2-one 4-phosphate-forming) (EC 4.1.99.12), encoded by NZ_CP016211_1_9498359_9497274. KEGG R07281; MetaNetX MNXR97178.
- 4--1-D-Ribitylamino-5-aminouracil + 3-4-dihydroxy-2-butanone4-phosphate ⇌ H+ + 2 H2O + 6-7-Dimethyl-8--1-D-ribityllumazine + Phosphate in the cytosol. 5-amino-6-(D-ribitylamino)uracil butanedionetransferase (EC 2.5.1.78), no gene assigned. KEGG R04457; MetaNetX MNXR97501.
- H+ + 2 6-7-Dimethyl-8--1-D-ribityllumazine → Riboflavin + 4--1-D-Ribitylamino-5-aminouracil in the cytosol. 6,7-Dimethyl-8-(1-D-ribityl)lumazine:6,7-dimethyl-8-(1-D-ribityl)lumazine 2,3-butanediyltransferase (EC 2.5.1.9), no gene assigned. KEGG R00066; MetaNetX MNXR103430.
- Riboflavin + ATP → H+ + ADP + FMN in the cytosol. ATP:riboflavin 5'-phosphotransferase (EC 2.7.1.26), no gene assigned. KEGG R00549; MetaNetX MNXR103429.
- ATP + FMN ⇌ PPi + FAD in the cytosol. ATP:FMN adenylyltransferase (EC 2.7.7.2), no gene assigned. KEGG R00161; MetaNetX MNXR95501.
- H+ + H2O + 2,5-diamino-6-ribitylamino-4(3H)-pyrimidinone 5'-phosphate → NH3 + 5-Amino-6--5-phosphoribitylaminouracil in the cytosol. 2,5-diamino-6-ribitylamino-4(3H)-pyrimidinone 5'-phosphate deaminase (EC 3.5.4.26), encoded by NZ_CP016211_1_3423987_3422896. KEGG R09377; MetaNetX MNXR112805.
- H2O + 5-Amino-6--5-phosphoribitylaminouracil → 4--1-D-Ribitylamino-5-aminouracil + Phosphate in the cytosol. pyrimidine phosphatase (EC 3.1.3.104), no gene assigned. KEGG R07280; MetaNetX MNXR96145.

Genes: NZ_CP016211_1_9498359_9497274, NZ_CP016211_1_3423987_3422896

Subsystem: flavin biosynthesis I (bacteria and plants)